PCSK9-mediated LDL receptor degradation
Danio rerio pathway, WikiPathways WP2846
This pathway was inferred from Homo sapiens pathway WP2846.gpml (WP2846_r135533) with a 100.0% conversion rate.
Classified as: lipoprotein metabolic pathway; cholesterol metabolic pathway; hepatocyte

Exogenously, circulating PCSK9 (Proprotein convertase subtilisin/kexin type 9) protein binds to LDLR (LDL receptor). Once internalized into the liver cell, the PCSK9 protein directs the LDLR to the lysosome for degradation. Intrinsically, PCSK9, which is secreted from the Golgi apparatus, binds the LDLR before it reaches the cell surface, leading it to lysosomal degradation. However, the precise mechanisms by which the intrinsic degradation pathway operates are still unknown. Abbreviations: LDLR, LDL receptor; PCSK9, proprotein convertase subtilisin/kexin type 9.

Steps of the pathway (the order is not curated; it follows the arrows of the diagram):
1. pcsk9 leads to pcsk9:si:dkey-258f14.7 complex
2. pcsk9:si:dkey-258f14.7 complex leads to pcsk9:si:dkey-258f14.7 complex
3. si:dkey-258f14.7 leads to pcsk9:si:dkey-258f14.7 complex
4. si:dkey-258f14.7 leads to si:dkey-258f14.7
5. nucleus leads to nucleus
6. pcsk9:si:dkey-258f14.7 complex is converted to nucleus
7. pcsk9 [golgi apparatus] is converted to pcsk9:si:dkey-258f14.7 complex
8. pcsk9 [golgi apparatus] leads to pcsk9

Gene products (2): si:dkey-258f14.7, pcsk9

Small molecules: LDL cholesterol (ChEBI 47774)

Diagram labels: Hepatocyte; Endocytosis; Endosome; LDL-receptor recycling; LDL-receptor synthesis; Lysosomal degradation; Secretion
References:
- Brautbar A et al. (2011) Pharmacological strategies for lowering LDL cholesterol: statins and beyond. Nat Rev Cardiol. PMID 21321561